Oxidoreductases: acting on a sulfur group of donors (EC 1.8) in the metabolic network bigg_iAM_Pf480 of Plasmodium falciparum (isolate 3D7)

- Glutathione oxidoreductase (GTHOr): NADP(+) + 2 glutathione <=> NADPH + H(+) + glutathione disulfide [cytoplasm]. Genes: GR or TRXR. EC 1.8.1.7
- Glutathione-disulfide reductase (NADP), chloroplast (GDR_nadp_h): NADP(+) + 2 glutathione <=> NADPH + H(+) + glutathione disulfide [chloroplast]. Genes: GR. EC 1.8.1.7
- Glutaredoxin reductase (GRXR): 2 glutathione + Glutaredoxin (oxidized) => glutathione disulfide + Glutaredoxin (reduced) [cytoplasm]. Genes: GRX1. EC 1.8.4.2
- Glutaredoxinreductase,apicoplast (GRXRc): 2 glutathione + Glutaredoxin (oxidized) => glutathione disulfide + Glutaredoxin (reduced) [chloroplast]. EC 1.8.4.2
- Thioredoxin reductase (NADPH) (TRDR): [thioredoxin]-disulfide + NADPH => NADP(+) + Thioredoxin [cytoplasm]. Genes: TRX1 and TRXR. EC 1.8.1.9
- Thioredoxin reductase NADPH (TRDRm): [thioredoxin]-disulfide + NADPH => NADP(+) + Thioredoxin [mitochondrion]. Genes: TRX2 and TRXR. EC 1.8.1.9
- 2-oxoisovalerate dehydrogenase (acylating; 3-methyl-2-oxobutanoate), mitochondrial (OIVD2m): 2-methylpropanoyl-CoA + NADH + CO2 <=> CoA + NAD(+) + 3-methyl-2-oxobutanoate [mitochondrion]. Genes: BCKDH-E2 and BCKDHB and LPD1 and BCKDHA. EC 1.8.1.4, 1.2.4.4
- Pyruvate dehydrogenase (PDHm): CoA + NAD(+) + pyruvate => acetyl-CoA + NADH + CO2 [mitochondrion]. Genes: BCKDH-E2 and BCKDHB and LPD1 and BCKDHA. EC 1.8.1.4, 1.2.4.4
- Pyruvate dehydrogenase(apicoplast) (PDHapi): CoA + NAD(+) + pyruvate => acetyl-CoA + NADH + CO2 [chloroplast]. Genes: aLipDH and pdhA and DLAT and pdhB. EC 1.8.1.4, 1.2.4.1
- 2-oxoglutarate dehydrogenase (AKGDm): CoA + NAD(+) + 2-oxoglutarate => succinyl-CoA + NADH + CO2 [mitochondrion]. Genes: (LPD1 and KDH and PF3D7_1320800) or (LPD1 and PF3D7_1320800 and BCKDHA) or (KDH and aLipDH and PF3D7_1320800) or (aLipDH and PF3D7_1320800 and BCKDHA). EC 1.8.1.4, 2.3.1.61, 1.2.4.2, 1.2.4.4
